CAMSAP3: predicted functional interactions
Reactome functional interaction network. Organism: Homo sapiens.

CAMSAP3 has a predicted functional interaction (classifier score) with CAMSAP2 (0.89), MAPRE3 (0.93), TUBB2B (0.89).